Organism: Microlunatus phosphovorus NM-1. Proteins placed by automatic annotation (unreviewed entries).

Sub-pathway: cob(II)yrinate a,c-diamide from precorrin-2 (aerobic route)
Step 9 of 10: hydrogenobyrinic acid a,c-diamide synthase (glutamine-hydrolyzing) (EC 6.3.5.9). Genes: cobBC (MLP_03180, F5XJ06)
  hydrogenobyrinate + 2 L-glutamine + 2 ATP + 2 H2O = hydrogenobyrinate a,c-diamide + 2 L-glutamate + 2 ADP + 2 phosphate + 2 H(+) [RHEA:12544]

Sub-pathway: adenosylcobalamin from cob(II)yrinate a,c-diamide
Step 2 of 7: corrinoid adenosyltransferase (EC 2.5.1.17). Genes: MLP_30030 (F5XKE5)
  2 cob(II)alamin + reduced [electron-transfer flavoprotein] + 2 ATP = 2 adenosylcob(III)alamin + 2 triphosphate + oxidized [electron-transfer flavoprotein] + 3 H(+) [RHEA:28671]
  2 cob(II)yrinate a,c diamide + reduced [electron-transfer flavoprotein] + 2 ATP = 2 adenosylcob(III)yrinate a,c-diamide + 2 triphosphate + oxidized [electron-transfer flavoprotein] + 3 H(+) [RHEA:11528]
Step 5 of 7: adenosylcobinamide-phosphate guanylyltransferase (EC 2.7.7.62); adenosylcobinamide kinase (EC 2.7.1.156). Genes: cobP (MLP_03080, F5XIZ6)
  adenosylcob(III)inamide phosphate + GTP + H(+) = adenosylcob(III)inamide-GDP + diphosphate [RHEA:22712]
  adenosylcob(III)inamide + ATP = adenosylcob(III)inamide phosphate + ADP + H(+) [RHEA:15769]
  adenosylcob(III)inamide + GTP = adenosylcob(III)inamide phosphate + GDP + H(+) [RHEA:15765]
Step 7 of 7: adenosylcobinamide-GDP ribazoletransferase (EC 2.7.8.26). Genes: cobV (MLP_03130, F5XJ01)
  alpha-ribazole 5'-phosphate + adenosylcob(III)inamide-GDP = adenosylcob(III)alamin 5'-phosphate + GMP + H(+) [RHEA:23560]
  alpha-ribazole + adenosylcob(III)inamide-GDP = adenosylcob(III)alamin + GMP + H(+) [RHEA:16049]

Not placed at a step:
Other members. Genes: cobK (MLP_03060, F5XIZ4), cobD (MLP_03070, F5XIZ5), cobL (MLP_03210, F5XJ09), cobM (MLP_03230, F5XJ11), cobIJ (MLP_03460, F5XJ34), cobH (MLP_03470, F5XJ35), cobQ (MLP_03930, F5XJ81)

Pathway: adenosylcobalamin biosynthesis (cofactor biosynthesis) in Microlunatus phosphovorus NM-1.
